Synthesis of DNA

Organism: Juglans regia
Source: Plant Reactome R-JRE-9675868; GO: DNA replication (GO:0006260)

Inferred computationally, by protein orthology, from the curated rice pathway; names of forms and residue numbers follow that pathway's proteins.

Part of: S phase
Child pathways:
- DNA replication Initiation (followed by: DNA strand Elongation)
- DNA strand Elongation (followed by: Maturation)
- Maturation

Participating genes (sub-pathways included) (38): Jr04_10920, Jr05_12670, Jr06_16770, Jr12_00080, Jr12_00090, Jr14_14990, Jr14_15370, Jr15_02930, Jr15_03020, Jr16_15110, LOC108983727, LOC108984009, LOC108984440, LOC108985695, LOC108986308, LOC108989514, LOC108989700, LOC108990186, LOC108991783, LOC108993888, LOC108994712, LOC108996361, LOC108998230, LOC109000861, LOC109004306, LOC109004847, LOC109005731, LOC109006699, LOC109007378, LOC109008887, LOC109008893, LOC109009092, LOC109009939, LOC109012089, LOC109013821, LOC109019482, LOC109019513, LOC109020747